Pantothenate and CoA biosynthesis - Rickettsia sp. MEAM1 (Bemisia tabaci)
KEGG pathway ric00770
Organism: Rickettsia sp. MEAM1 (Bemisia tabaci) (Prokaryotes > Bacteria > Alphaproteobacteria > Rickettsia)
The steps and any description are KEGG's general ones. This genome's genes are matched to them by orthology.
Only part of this genome's gene assignments is listed here.
Class: Metabolism > Metabolism of cofactors and vitamins

[Reactions]
- Dephospho-CoA => CoA. ATP + Dephospho-CoA <=> ADP + CoA (R00130, EC 2.7.1.24). Catalysed by dephospho-CoA kinase: BA173_04335.
- CoA + Apo-[acyl-carrier protein] => Acyl-carrier protein + Adenosine 3',5'-bisphosphate. CoA + Apo-[acyl-carrier protein] <=> Adenosine 3',5'-bisphosphate + Acyl-carrier protein (R01625, EC 2.7.8.7). Catalysed by holo-[acyl-carrier protein] synthase: BA173_06855.
